Propanoate degradation in Nitrosococcus halophilus Nc 4

Class: Organic acid metabolism. Proteins placed by automatic annotation (unreviewed entries).

Member: aconitate hydratase (EC 4.2.1.3); 2-methylisocitrate dehydratase (EC 4.2.1.99). Genes: Nhal_2787 (D5BXU3)
  citrate = D-threo-isocitrate [RHEA:10336]
  (2S,3R)-3-hydroxybutane-1,2,3-tricarboxylate = 2-methyl-cis-aconitate + H2O [RHEA:17941]
Member: methylisocitrate lyase (EC 4.1.3.30). Genes: prpB (Nhal_1206, D5BZS3)
  (2S,3R)-3-hydroxybutane-1,2,3-tricarboxylate = pyruvate + succinate [RHEA:16809]
Member: 2-methylcitrate dehydratase (EC 4.2.1.79). Genes: Nhal_1208 (D5BZS5)
  (2S,3S)-2-methylcitrate = 2-methyl-cis-aconitate + H2O [RHEA:17725]
